L-methionine biosynthesis via de novo pathway in Morus alba

Class: Amino-acid biosynthesis. Proteins placed by automatic annotation (unreviewed entries).

Sub-pathway: L-methionine from L-homocysteine (MetE route)
Step 1 of 1: 5-methyltetrahydropteroyltriglutamate--homocysteine S-methyltransferase (EC 2.1.1.14). Genes: A0A7M1Y783
  5-methyltetrahydropteroyltri-L-glutamate + L-homocysteine = tetrahydropteroyltri-L-glutamate + L-methionine [RHEA:21196]
